Protein export - Chlorobium chlorochromatii
KEGG pathway cch03060
Organism: Chlorobium chlorochromatii (Prokaryotes > Bacteria > Chlorobiota > Chlorobium)
Genes are placed on KEGG's reference pathway by orthology. The organism may not use every step.
Class: Genetic Information Processing > Folding, sorting and degradation

The protein export is the active transport of proteins from the cytoplasm to the exterior of the cell, or to the periplasmic compartment in Gram-negative bacteria. The sec dependent pathway is the general protein export system that transports newly synthesized proteins into or across the cell membrane. The translocation channel is formed from a conserved trimeric membrane protein complex, called the Sec61/SecY complex. The twin-arginine translocation (Tat) pathway is another protein transport system that transports folded proteins in bacteria, archaea, and chloroplasts. Many Tat systems comprise three functionally different membrane proteins, TatA, TatB, and TatC, but TatA and TatE seem to have overlapping functions, with TatA having by far the more important role.

Genes:
* Cag_1831: protein translocase subunit secY/sec61 alpha [K03076]
* Cag_0351: protein translocase subunit secE/sec61 gamma [K03073]
* Cag_1531: protein translocase subunit secG [K03075]
* Cag_0027: protein translocase subunit secF [K03074]
* Cag_0026: SecD export membrane protein [K12257]
* Cag_0108: protein translocase subunit yajC [K03210]
* Cag_2030: protein translocase subunit yidC [K03217]
* Cag_1018: protein translocase subunit secA [K03070; EC 7.4.2.8]
* Cag_1563: protein translocase subunit secA [K03070; EC 7.4.2.8]
* Cag_0805: signal recognition particle subunit FFH/SRP54 (srp54) [K03106; EC 3.6.5.4]
* Cag_1212: signal recognition particle-docking protein FtsY [K03110]
* Cag_0221: arsenite efflux ATP-binding protein ArsA [K01551; EC 7.3.2.7, 7.3.-.-]
* Cag_0217: arsenite efflux ATP-binding protein ArsA [K01551; EC 7.3.2.7, 7.3.-.-]
* Cag_1412: arsenite efflux ATP-binding protein ArsA [K01551; EC 7.3.2.7, 7.3.-.-]
* Cag_1378: arsenite efflux ATP-binding protein ArsA [K01551; EC 7.3.2.7, 7.3.-.-]
* Cag_0117: arsenite efflux ATP-binding protein ArsA [K01551; EC 7.3.2.7, 7.3.-.-]
* Cag_1748: Twin-arginine translocation protein TatA/E [K03116]
* Cag_0964: Sec-independent protein translocase TatC [K03118]
* Cag_0491: Peptidase S26A, signal peptidase I [K03100; EC 3.4.21.89]
* Cag_1346: signal peptidase II, Aspartic peptidase, MEROPS family A08 [K03101; EC 3.4.23.36]
